Acetyl-CoA biosynthesis in Lancefieldella parvula DSM 20469

Class: Metabolic intermediate biosynthesis. Proteins placed by automatic annotation (unreviewed entries).

Sub-pathway: acetyl-CoA from acetate
Step 1 of 2: acetate kinase (EC 2.7.2.1). Genes: ackA (Apar_0644, C8WAD6)
  acetate + ATP = acetyl phosphate + ADP [RHEA:11352]
